5-phospho-alpha-D-ribose 1-diphosphate biosynthesis in Pseudonocardia sediminis

Class: Metabolic intermediate biosynthesis. Proteins placed by automatic annotation (unreviewed entries).

Sub-pathway: 5-phospho-alpha-D-ribose 1-diphosphate from D-ribose 5-phosphate (route I)
Step 1 of 1: ribose-phosphate diphosphokinase (EC 2.7.6.1). Genes: prs (EV383_0740, A0A4Q7UV32)
  D-ribose 5-phosphate + ATP = 5-phospho-alpha-D-ribose 1-diphosphate + AMP + H(+) [RHEA:15609]
